Sphingolipid metabolism - Caulobacter sp. K31
KEGG pathway cak00600
Organism: Caulobacter sp. K31 (Prokaryotes > Bacteria > Alphaproteobacteria > Caulobacter)
Projected from a reference pathway through KEGG orthologs, so not all of it need apply to this organism.
Class: Metabolism > Lipid metabolism

## Reactions
Digalactosylceramide => Galactosylceramide. Digalactosylceramide + H2O <=> Galactosylceramide + D-Galactose (R04019, EC 3.2.1.22). Catalysed by alpha-galactosidase: Caul_2129, Caul_0313, Caul_0315, Caul_2412.
Glucosylceramide => N-Acylsphingosine. Glucosylceramide + H2O <=> D-Glucose + N-Acylsphingosine (R01498, EC 3.2.1.45). Catalysed by glucosylceramidase: Caul_2067.
Lactosylceramide => Glucosylceramide. Lactosylceramide + H2O <=> Glucosylceramide + D-Galactose (R03355, EC 3.2.1.23). Catalysed by beta-galactosidase: Caul_4083.
Gangliotriaosylceramide-II3 sulfate => Lactosylceramide sulfate. Gangliotriaosylceramide-II3 sulfate + H2O <=> Lactosylceramide sulfate + N-Acetyl-D-galactosamine (R12963, EC 3.2.1.52). Catalysed by hexosaminidase: Caul_0293.
Globoside => alpha-D-Galactosyl-(1->4)-beta-D-galactosyl-(1->4)-beta-D-glucosyl-(1<->1)-ceramide. alpha-D-Galactosyl-(1->4)-beta-D-galactosyl-(1->4)-beta-D-glucosyl-(1<->1)-ceramide + N-Acetyl-D-galactosamine <=> Globoside + H2O (R04184, EC 3.2.1.52). Catalysed by hexosaminidase: Caul_0293.
alpha-D-Galactosyl-(1->4)-beta-D-galactosyl-(1->4)-beta-D-glucosyl-(1<->1)-ceramide => Lactosylceramide. alpha-D-Galactosyl-(1->4)-beta-D-galactosyl-(1->4)-beta-D-glucosyl-(1<->1)-ceramide + H2O <=> D-Galactose + Lactosylceramide (R03618, EC 3.2.1.22). Catalysed by alpha-galactosidase: Caul_2129, Caul_0313, Caul_0315, Caul_2412.
N-Acetyl-D-galactosaminyl-(N-acetylneuraminyl)-D-galactosyl-D-glucosylceramide => GM3. N-Acetyl-D-galactosaminyl-(N-acetylneuraminyl)-D-galactosyl-D-glucosylceramide + H2O <=> GM3 + N-Acetyl-D-galactosamine (R04586, EC 3.2.1.52). Catalysed by hexosaminidase: Caul_0293.
GA2 => Lactosylceramide. GA2 + H2O <=> Lactosylceramide + N-Acetyl-D-galactosamine (R03492, EC 3.2.1.52). Catalysed by hexosaminidase: Caul_0293.
D-Glucosylsphingosine => Sphingosine. D-Glucosylsphingosine + H2O <=> D-Glucose + Sphingosine (R13178, EC 3.2.1.45). Catalysed by glucosylceramidase: Caul_2067.
